L-tryptophan degradation via kynurenine pathway in Microvirga lupini

Class: Amino-acid degradation. Proteins placed by automatic annotation (unreviewed entries).

Sub-pathway: L-kynurenine from L-tryptophan
Step 1 of 2: tryptophan 2,3-dioxygenase (EC 1.13.11.11). Genes: kynA (FHR70_002057, A0A7W4VKS4)
  L-tryptophan + O2 = N-formyl-L-kynurenine [RHEA:24536]
